Mrps11
Organism: Mus musculus (translated from human by orthology)
Identifier: Q3U8Y1

Regulation collected from pathway and interaction resources:
Ar (Androgen receptor) regulates transcription of Mrps11 [HTRIdb; PMID 20610535]
E2f4 (Transcription factor E2F4) regulates transcription of Mrps11 [HTRIdb; PMID 17531812]